# Benzoxazinoid biosynthesis - Panicum hallii (Hall's panicgrass)
KEGG pathway phai00402
Organism: Panicum hallii (Hall's panicgrass) (Eukaryotes > Plants > Monocots > Grass family)
Derived from the reference map by orthology, which does not show that the pathway is active here.
Class: Metabolism > Biosynthesis of other secondary metabolites

Benzoxazinoids (hydroxamic acids) are plant secondary metabolites that serve as important factors for host resistance against microbial pathogens and insects and for allelopathic effects. They are found in grass family and some eudicot families. The predominant benzoxazinoids are DIBOA and its 7-methoxy derivative DIMBOA, which are stored as glucosides in vacuoles. In maize, benzoxazinoid biosynthesis branches off from tryptophan biosynthesis at indole-3-glycerol phosphate, which is converted to indole by indole-3-glycerol phosphate lyase, BX1. Subsequently four cytochrome P450 monooxygenases (BX2-BX5) catalyze the introduction of four oxygen atoms into the indole moiety, yielding DIBOA. After glucosylation by UDP-glucosyltransferase (BX8/BX9), the glucoside is further modified by hydroxylation and O-methylation at C-7 to form DIMBOA-glucoside.

Reactions:
  Indoleglycerol phosphate => Indole. Indoleglycerol phosphate <=> Indole + D-Glyceraldehyde 3-phosphate (R02340, EC 4.1.2.8). Catalysed by indole-3-glycerol-phosphate lyase: 112875875, 112875946, 112876216.
  DIBOA => DIBOA-glucoside. UDP-glucose + DIBOA <=> UDP + DIBOA-glucoside (R07426, EC 2.4.1.202). Catalysed by UDP-glucosyltransferase BX8/BX9: 112873443, 112897861.
